Fatty Acid Degradation in Acinetobacter gyllenbergii NIPH 230
Subsystem of EMBL GEMs Acinetobacter gyllenbergii NIPH 230, a genome-scale metabolic model of Acinetobacter gyllenbergii NIPH 230. It holds 3 reactions and 6 genes.
The model file names no subsystems; reactions are grouped by the subsystem or pathway that their identifiers have in BiGG, VMH, KEGG or MetaCyc, so a group may be only a fragment of its pathway.

1. Acyl-CoA dehydrogenase (butanoyl-CoA), EC 1.3.99.2
   Crotonoyl-CoA + H+ + NADH → Butanoyl-CoA + NAD+  (cytosol)
   Genes: NG55_RS11315 or WP_016542945.1 or WP_023270081.1 or NG55_RS10135

2. Acyl-CoA dehydrogenase (hexanoyl-CoA), EC 1.3.1.44
   H+ + Trans-Hex-2-enoyl-CoA + NADH → Hexanoyl-CoA (n-C6:0CoA) + NAD+  (cytosol)
   Genes: WP_016541810.1 or NG55_RS11315 or WP_023270081.1 or NG55_RS10135

3. Fatty acid  CoA ligase  tetradecanoate
   ATP + CoA + Tetradecanoate (n-C14:0) → AMP + Diphosphate + Tetradecanoyl-CoA (n-C14:0CoA)  (cytosol)
   Genes: WP_023270070.1

Genes: NG55_RS11315, WP_016542945.1, WP_023270081.1, NG55_RS10135, WP_016541810.1, WP_023270070.1